5-phospho-alpha-D-ribose 1-diphosphate biosynthesis in Methylophaga thiooxydans DMS010

Class: Metabolic intermediate biosynthesis. Proteins placed by automatic annotation (unreviewed entries).

Sub-pathway: 5-phospho-alpha-D-ribose 1-diphosphate from D-ribose 5-phosphate (route I)
Step 1 of 1: ribose-phosphate diphosphokinase (EC 2.7.6.1). Genes: prs (MDMS009_1616, C0N5U9)
  D-ribose 5-phosphate + ATP = 5-phospho-alpha-D-ribose 1-diphosphate + AMP + H(+) [RHEA:15609]
